# Polycyclic aromatic hydrocarbon degradation - Mycolicibacterium sp. HK-90
KEGG pathway myh00624
Organism: Mycolicibacterium sp. HK-90 (Prokaryotes > Bacteria > Actinomycetota > Mycolicibacterium)
Derived from the reference map by orthology, which does not show that the pathway is active here.
Class: Metabolism > Xenobiotics biodegradation and metabolism

Reactions
* (+)-cis-3,4-Dihydrophenanthrene-3,4-diol => Phenanthrene-3,4-diol. (+)-cis-3,4-Dihydrophenanthrene-3,4-diol + NAD+ <=> Phenanthrene-3,4-diol + NADH + H+ (R04151, EC 1.3.1.49). Catalysed by cis-3,4-dihydrophenanthrene-3,4-diol dehydrogenase: hcaB (QU592_07920).
* Phenanthrene-3,4-diol => 2-Hydroxy-2H-benzo[h]chromene-2-carboxylate. Phenanthrene-3,4-diol + Oxygen <=> 2-Hydroxy-2H-benzo[h]chromene-2-carboxylate (R05650, EC 1.13.11.-). Catalysed by extradiol dioxygenase: QU592_08015.
